Urea cycle in Lachnospiraceae nov ERR2221151
Subsystem of AGORA2 Lachnospiraceae nov ERR2221151, a genome-scale metabolic model of Lachnospiraceae nov ERR2221151, version 2.01. It holds 6 reactions and 6 genes.
Reactions are grouped by the subsystem they have in other AGORA2 strains.

- Acetyl-CoA + L-glutamate -> N-acetyl-L-glutamate(2-) + Coenzyme A + proton in the cytoplasm. N-acetylglutamate synthase (EC 2.3.1.1), encoded by ERR2221151.contigs.RAST.CDS.1494.
- N(2)-acetyl-L-ornithine + Water <-> Acetate + Ornithine in the cytoplasm. Acetylornithine deacetylase, reversible (EC 3.5.1.14, 3.5.1.16), encoded by ERR2221151.contigs.RAST.CDS.444 or ERR2221151.contigs.RAST.CDS.805.
- Carbamoyl phosphate + Ornithine <-> L-citrulline + proton + hydrogenphosphate in the cytoplasm. ornithine carbamoyltransferase (EC 2.1.3.3), encoded by ERR2221151.contigs.RAST.CDS.1497.
- 2-acetamido-5-oxopentanoate + Nicotinamide adenine dinucleotide phosphate + hydrogenphosphate <-> N-acetyl-L-gamma-glutamyl phosphate(3-) + proton + Nicotinamide adenine dinucleotide phosphate - reduced in the cytoplasm. N-acetyl-g-glutamyl-phosphate reductase (EC 1.2.1.38), encoded by ERR2221151.contigs.RAST.CDS.1493.
- L-Glutamate 5-semialdehyde -> 1-Pyrroline-5-carboxylate + Water + proton in the cytoplasm. L-Glutamate 5-Semialdehyde Dehydratase (Spontaneous), no gene assigned.
- S-Adenosylmethioninamine + Putrescine -> 5-Methylthioadenosine + proton + Spermidine in the cytoplasm. Spermidine Synthase (EC 2.5.1.16), encoded by ERR2221151.contigs.RAST.CDS.99.

Genes: ERR2221151.contigs.RAST.CDS.1494, ERR2221151.contigs.RAST.CDS.444, ERR2221151.contigs.RAST.CDS.805, ERR2221151.contigs.RAST.CDS.1493, ERR2221151.contigs.RAST.CDS.1497, ERR2221151.contigs.RAST.CDS.99